guanosine ribonucleotides de novo biosynthesis

Organism: Ananas comosus
Source: PineappleCyc enzyme list, placed on PMN pathways by enzyme name (computationally predicted pathway/genome database)

Identifier: PWY-7221
Pathway class: Purine Riboucleotide De Novo Biosynthesis
Part of: superpathway of purine nucleotides de novo biosynthesis I; superpathway of guanosine nucleotides de novo biosynthesis I
Linked pathways: IMP -> Inosine-5'-phosphate Biosynthesis; GDP -> guanosine deoxyribonucleotides de novo biosynthesis I; GTP -> guanosine deoxyribonucleotides de novo biosynthesis II
Evidence in the reference record: experimental

Summary (from the reference record of this pathway):
The first purine nucleotide that is synthesized de novo is IMP. IMP is converted to XMP by the enzyme inosine 5'-monophosphate dehydrogenase, and the latter is converted to the first guanosine nucleotide, GMP, by the action of GMP synthetase, an enzyme that can use either glutamine or ammonia as substrate. GMP is phosphorylated to GDP and subsequently to GTP by the enzymes guanylate kinase and nucleoside diphosphate kinase, respectively. In bacterial systems genetic studies indicate that the majority of de novo purine biosynthetic genes are unlinked but may act as a single unit of regulation controlled by the `purR' repressor protein [PMID 2404765].

Reactions in order:
1. IMP + H2O + NAD+ <=> XMP + NADH + H+ (EC 1.1.1.205; IMP-DEHYDROG-RXN)
   enzyme: inosine 5'-monophosphate dehydrogenase, encoded by Aco008662
2. XMP + H2O + L-glutamine + ATP => 2 H+ + L-glutamate + GMP + diphosphate + AMP (EC 6.3.5.2; GMP-SYN-GLUT-RXN)
   enzyme: xanthosine-5'-phosphate:L-glutamine amido-ligase (AMP-forming), encoded by Aco010622
3. ATP + GMP <=> ADP + GDP (EC 2.7.4.8; GUANYL-KIN-RXN)
   enzyme: guanylate kinase, encoded by Aco020903, Aco001719
4. ATP + GDP => ADP + GTP (EC 2.7.4.6; GDPKIN-RXN)
   no enzyme is linked to this step in the database

Genes (4): Aco008662, Aco010622, Aco020903, Aco001719
